One subsystem of 1702285.3 (emmamglass/ProbioticsAndWomensHealth), a genome-scale metabolic model of Intestinimonas gabonensis: 6 reactions and 1 gene.
The model file names no subsystems; reactions are grouped by the subsystem or pathway that their identifiers have in BiGG, VMH, KEGG or MetaCyc, so a group may be only a fragment of its pathway.
Identifiers like fpla:A4U99_09255 are KEGG genes, often of other species, which seem to stand in for this genome's matching genes.

reaction | equation | compartment | EC | gene rule | PMID
2-(2'-methylthio)ethylmalate hydroxymutase | 2-(2'-Methylthio)ethylmalate <=> 3-(2'-Methylthio)ethylmalate | cytosol | 5.4.4.- | fpla:A4U99_09255 | -
2-(3'-methylthio)heptylmalate hydroxymutase | 2-(7'-Methylthio)heptylmalate <=> 3-(7'-Methylthio)heptylmalate | cytosol | 5.4.4.- | fpla:A4U99_09255 | -
2-(3'-methylthio)butylmalate hydroxymutase | 2-(4'-Methylthio)butylmalate <=> 3-(4'-Methylthio)butylmalate | cytosol | 5.4.4.- | fpla:A4U99_09255 | -
2-(3'-methylthio)pentylmalate hydroxymutase | 2-(5'-Methylthio)pentylmalate <=> 3-(5'-Methylthio)pentylmalate | cytosol | 5.4.4.- | fpla:A4U99_09255 | -
2-(3'-methylthio)hexylmalate hydroxymutase | 2-(6'-Methylthio)hexylmalate <=> 3-(6'-Methylthio)hexylmalate | cytosol | 5.4.4.- | fpla:A4U99_09255 | -
2-(3'-methylthio)propylmalate hydroxymutase | 2-(3'-Methylthio)propylmalate <=> 3-(3'-Methylthio)propylmalate | cytosol | 5.4.4.- | fpla:A4U99_09255 | -

Subsystem: Glucosinolate biosynthesis